Pyrroloquinoline quinone biosynthesis in Paraburkholderia steynii

Class: Cofactor biosynthesis. Proteins placed by automatic annotation (unreviewed entries).

Member: pyrroloquinoline-quinone synthase (EC 1.3.3.11). Genes: pqqC (BZM27_05665, A0A4R0XPU1), pqqC (SAMN04487926_102399, A0A7Z7B3F3)
  6-(2-amino-2-carboxyethyl)-7,8-dioxo-1,2,3,4,7,8-hexahydroquinoline-2,4-dicarboxylate + 3 O2 = pyrroloquinoline quinone + 2 H2O2 + 2 H2O + H(+) [RHEA:10692]
Member: PqqA peptide cyclase (EC 1.21.98.4). Genes: pqqE (BZM27_05655, A0A4V2NHN1), pqqE (SAMN04487926_102401, A0A7Z7FEY3)
  [PQQ precursor protein] + S-adenosyl-L-methionine = E-Y cross-linked-[PQQ precursor protein] + 5'-deoxyadenosine + L-methionine + H(+) [RHEA:56836]
Other members. Genes: pqqA (BZM27_50560, A0A4R0WZM4), BZM27_19305 (A0A4R0XAT7), BZM27_05660 (A0A4R0XG08), pqqA (BZM27_19310, A0A4R0XHP9), pqqB (BZM27_05670, A0A4R0XPE4), pqqB (SAMN04487926_102398, A0A7Z7B626), SAMN04487926_102400 (A0A7Z7FF27), SAMN04487926_15014 (A0A7Z7FQ18)
